Peptidoglycan biosynthesis in unclassified Blautia (metagenomic species pangenome msp_1137)
Subsystem of Gut microbiome atlas model msp_1137, a genome-scale metabolic model of unclassified Blautia (metagenomic species pangenome msp_1137). It holds 8 reactions.
The model file names no subsystems; reactions are grouped by the subsystem or pathway that their identifiers have in BiGG, VMH, KEGG or MetaCyc, so a group may be only a fragment of its pathway.

- ATP + Ala-Ala + UDP-N-acetylmuramoyl-L-alanyl-D-glutamyl-L-lysine -> ADP + Phosphate + H+ + UDP-N-acetylmuramoyl-L-alanyl-D-glutamyl-L-lysyl-D-alanyl-D-alanine in the cytosol. UDP-N-acetylmuramoyl-L-alanyl-D-glutamyl-L-lysine:alanyl-D-alanine (EC 6.3.2.10), no gene assigned.
- ATP + Ala-Ala + UDP-N-acetylmuramoyl-L-alanyl-gamma-D-glutamyl-L-lysine -> ADP + Phosphate + H+ + UDPMurAc(oyl-L-Ala-D-gamma-Glu-L-Lys-D-Ala-D-Ala) in the cytosol. UDP-N-acetylmuramoyl-L-alanyl-D-glutamyl-L-lysine:alanyl-D-alanine (EC 6.3.2.10), no gene assigned.
- Undecaprenylphosphate + UDPMurAc(oyl-L-Ala-D-gamma-Glu-L-Lys-D-Ala-D-Ala) <-> UMP + MurAc(oyl-L-Ala-D-gamma-Glu-L-Lys-D-Ala-D-Ala)-diphospho- undecaprenol in the cytosol. UDPMurAc(oyl-L-Ala-D-gamma-Glu-L-Lys-D-Ala-D-Ala):undecaprenyl- (EC 2.7.8.13), no gene assigned.
- Undecaprenylphosphate + UDP-N-acetylmuramoyl-L-alanyl-D-glutamyl-6-carboxy-L-lysyl-D-alanyl- D-alanine <-> UMP + Undecaprenyl-diphospho-N-acetylmuramoyl-L-alanyl-D-glutamyl-meso-2-6-diaminopimeloyl-D-alanyl-D-alanine in the cytosol. UDPMurAc(oyl-L-Ala-D-gamma-Glu-L-Lys-D-Ala-D-Ala):undecaprenyl- (EC 2.7.8.13), no gene assigned.
- UDP-N-acetylglucosamine + Undecaprenyl-diphospho-N-acetylmuramoyl-L-alanyl-D-glutamyl-meso-2-6-diaminopimeloyl-D-alanyl-D-alanine <-> UDP + Undecaprenyl-diphospho-N-acetylmuramoyl--N-acetylglucosamine-L-ala-D-glu-meso-2-6-diaminopimeloyl-D-ala-D-ala in the cytosol. UDP-N-acetylglucosamine-N-acetylmuramyl-(pentapeptide)pyrophosphoryl-undecaprenol N-acetylglucosamine transferase (EC 2.4.1.227), no gene assigned.
- UDP-N-acetylglucosamine + MurAc(oyl-L-Ala-D-gamma-Glu-L-Lys-D-Ala-D-Ala)-diphospho- undecaprenol <-> UDP + Undecaprenyl-diphospho-N-acetylmuramoyl-(N-acetylglucosamine)-L-alanyl-gamma-D-glutamyl-L-lysyl-D-alanyl-D-alanine in the cytosol. UDP-N-acetylglucosamine-N-acetylmuramyl-(pentapeptide)pyrophosphoryl-undecaprenol N-acetylglucosamine transferase (EC 2.4.1.227), no gene assigned.
- ATP + NH3 + Undecaprenyl-diphospho-N-acetylmuramoyl-(N-acetylglucosamine)-L-alanyl-gamma-D-glutamyl-L-lysyl-D-alanyl-D-alanine -> ADP + Phosphate + H+ + Undecaprenyl-diphospho-N-acetylmuramoyl-(N-acetylglucosamine)-L-alanyl-D-isoglutaminyl-L-lysyl-D-alanyl-D-alanine in the cytosol. Undecaprenyl-diphospho-N-acetylmuramoyl-(N-acetylglucosamine)- (EC 6.3.1.2), no gene assigned.
- H2O + Bactoprenyl diphosphate -> Phosphate + H+ + Undecaprenylphosphate in the cytosol. Undecaprenyl-diphosphate phosphohydrolase (EC 3.6.1.27), no gene assigned.